# Lipid metabolism > fatty acid biosynthesis > acetyl-CoA generation > plastidial pyruvate dehydrogenase complex

Organism: Digitaria exilis
Source: MapMan bin assignment (PLAZA 5.0)

Lipid metabolism > fatty acid biosynthesis > acetyl-CoA generation > plastidial pyruvate dehydrogenase complex > E1 pyruvate dehydrogenase subcomplex (2):
Dexi9A01G0002580, Dexi9B01G0002330

Lipid metabolism > fatty acid biosynthesis > acetyl-CoA generation > plastidial pyruvate dehydrogenase complex > dihydrolipoamide acetyltransferase component E2 (6):
Dexi6A01G0014210 Dexi2B01G0016160 Dexi3A01G0004820 Dexi6B01G0012510 Dexi2A01G0017220 Dexi3B01G0004890

Lipid metabolism > fatty acid biosynthesis > acetyl-CoA generation > plastidial pyruvate dehydrogenase complex > dihydrolipoamide dehydrogenase component E3 (3):
Dexi3A01G0012220 Dexi5A01G0015210 Dexi5B01G0015350

Identifier: 5.1.2.2
Parent bin: Lipid metabolism > fatty acid biosynthesis > acetyl-CoA generation
Child terms with annotated genes: Lipid metabolism > fatty acid biosynthesis > acetyl-CoA generation > plastidial pyruvate dehydrogenase complex > E1 pyruvate dehydrogenase subcomplex (2); Lipid metabolism > fatty acid biosynthesis > acetyl-CoA generation > plastidial pyruvate dehydrogenase complex > dihydrolipoamide acetyltransferase component E2 (6); Lipid metabolism > fatty acid biosynthesis > acetyl-CoA generation > plastidial pyruvate dehydrogenase complex > dihydrolipoamide dehydrogenase component E3 (3)
